A KEGG organism pathway
Organism: Enterococcus devriesei (Prokaryotes > Bacteria > Bacilli > Enterococcus)
Derived from the reference map by orthology, which does not show that the pathway is active here.
Only part of this genome's gene assignments is listed here.

Genes
  arsA (AAEO79_12910): (GenBank) arsenical pump-driving ATPase [K01551; EC 7.3.2.7, 7.3.-.-]
  secA (AAEO79_02985): (GenBank) preprotein translocase subunit SecA [K03070; EC 7.4.2.8]
  secE (AAEO79_03915): preprotein translocase subunit SecE [K03073]
  secG (AAEO79_02815): preprotein translocase subunit SecG [K03075]
  secY (AAEO79_00840): preprotein translocase subunit SecY [K03076]
  lepB (AAEO79_05350): (GenBank) signal peptidase I [K03100; EC 3.4.21.89]
  lepB (AAEO79_06275): (GenBank) signal peptidase I [K03100; EC 3.4.21.89]
  lepB (AAEO79_12595): (GenBank) signal peptidase I [K03100; EC 3.4.21.89]
  lepB (AAEO79_15010): (GenBank) signal peptidase I [K03100; EC 3.4.21.89]
  lspA (AAEO79_06615): (GenBank) signal peptidase II [K03101; EC 3.4.23.36]
  ffh (AAEO79_08100): (GenBank) signal recognition particle protein [K03106; EC 3.6.5.4]
  ftsY (AAEO79_00970): fused signal recognition particle receptor [K03110]
  yajC (AAEO79_01165): preprotein translocase subunit YajC [K03210]
  AAEO79_10225: signal peptidase I [K13280; EC 3.4.21.89]

This pathway is Protein export - Enterococcus devriesei.
KEGG pathway ede03060
Class: Genetic Information Processing > Folding, sorting and degradation
